Organism: Treponema succinifaciens DSM 2489. Proteins placed by automatic annotation (unreviewed entries).

Sub-pathway: L-seryl-tRNA(Sec) from L-serine and tRNA(Sec)
Step 1 of 1: serine--tRNA ligase (EC 6.1.1.11). Genes: serS (Tresu_1306, F2NRX8)
  tRNA(Ser) + L-serine + ATP = L-seryl-tRNA(Ser) + AMP + diphosphate + H(+) [RHEA:12292]
  tRNA(Sec) + L-serine + ATP = L-seryl-tRNA(Sec) + AMP + diphosphate + H(+) [RHEA:42580]

Pathway: selenocysteinyl-tRNA(Sec) biosynthesis (aminoacyl-trna biosynthesis) in Treponema succinifaciens DSM 2489.
